One subsystem of EMBL GEMs Streptobacillus felis 131000547, a genome-scale metabolic model of Streptobacillus felis 131000547: 3 reactions and 1 gene.
The model file names no subsystems; reactions are grouped by the subsystem or pathway that their identifiers have in BiGG, VMH, KEGG or MetaCyc, so a group may be only a fragment of its pathway.

- ATP + CO2 + Ammonium <-> ADP + Carbamoyl phosphate + 2 H+ in the cytosol. Carbamate kinase (EC 2.7.2.2), encoded by WP_067320499.1.
- 3 Ubiquinol-8 [cytosol] + 2 H+ [periplasm] + Nitrite [periplasm] -> 3 Ubiquinone-8 [cytosol] + 2 H2O [periplasm] + Ammonium [periplasm]. Nitrite Reductase (Ubiquinole-8, periplasm), no gene assigned.
- 3 Menaquinol 8 [cytosol] + 2 H+ [periplasm] + Nitrite [periplasm] -> 3 Menaquinone 8 [cytosol] + 2 H2O [periplasm] + Ammonium [periplasm]. Nitrite Reductase (Menaquinole-8, periplasm), no gene assigned.

Subsystem: Nitrogen metabolism